D-ribose degradation in Paraplanobispora siamensis

Class: Carbohydrate metabolism. Proteins placed by automatic annotation (unreviewed entries).

Sub-pathway: D-ribose 5-phosphate from beta-D-ribopyranose
Step 2 of 2: ribokinase (EC 2.7.1.15). Genes: rbsK_2 (Psi01_57490, A0A8J3WLC0)
  D-ribose + ATP = D-ribose 5-phosphate + ADP + H(+) [RHEA:13697]
